A KEGG organism pathway
Organism: Labilithrix luteola (Prokaryotes > Bacteria > Myxococcota > Labilithrix)
The steps and any description are KEGG's general ones. This genome's genes are matched to them by orthology.
Only part of this genome's gene assignments is listed here.

Reactions:
OPC8-CoA => trans-2-Enoyl-OPC8-CoA. OPC8-CoA + FAD <=> trans-2-Enoyl-OPC8-CoA + FADH2 (R07888, EC 1.3.3.6). Catalysed by acyl-CoA oxidase: AKJ09_05535.
3-Oxo-OPC8-CoA => OPC6-CoA. OPC6-CoA + Acetyl-CoA <=> CoA + 3-Oxo-OPC8-CoA (R07891, EC 2.3.1.16). Catalysed by acetyl-CoA acyltransferase: AKJ09_03000, AKJ09_10850.
OPC6-CoA => trans-2-Enoyl-OPC6-CoA. OPC6-CoA + FAD <=> trans-2-Enoyl-OPC6-CoA + FADH2 (R07892, EC 1.3.3.6). Catalysed by acyl-CoA oxidase: AKJ09_05535.
3-Oxo-OPC6-CoA => OPC4-CoA. OPC4-CoA + Acetyl-CoA <=> CoA + 3-Oxo-OPC6-CoA (R07895, EC 2.3.1.16). Catalysed by acetyl-CoA acyltransferase: AKJ09_03000, AKJ09_10850.
OPC4-CoA => trans-2-Enoyl-OPC4-CoA. OPC4-CoA + FAD <=> trans-2-Enoyl-OPC4-CoA + FADH2 (R07896, EC 1.3.3.6). Catalysed by acyl-CoA oxidase: AKJ09_05535.
3-Oxo-OPC4-CoA => (+)-7-Isojasmonic acid CoA. (+)-7-Isojasmonic acid CoA + Acetyl-CoA <=> CoA + 3-Oxo-OPC4-CoA (R07899, EC 2.3.1.16). Catalysed by acetyl-CoA acyltransferase: AKJ09_03000, AKJ09_10850.

Name of this pathway: alpha-Linolenic acid metabolism - Labilithrix luteola
KEGG pathway llu00592
Class: Metabolism > Lipid metabolism
